Lipid metabolism > lipid trafficking > endoplasmic reticulum-plastid lipid transfer > lipid trafficking cofactor (TGD5)
Durio zibethinus, MapMan bin assignment (PLAZA 5.0)

Identifier: 5.8.2.4
Parent bin: Lipid metabolism > lipid trafficking > endoplasmic reticulum-plastid lipid transfer

Genes assigned to this bin (1):
- Duzib093G1705
